Gluconeogenesis in Aquiluna borgnonia

Class: Carbohydrate biosynthesis. Proteins placed by automatic annotation (unreviewed entries).

Member: fructose-bisphosphatase (EC 3.1.3.11). Genes: glpX (HRU87_02055, A0A7D4QFR3)
  beta-D-fructose 1,6-bisphosphate + H2O = beta-D-fructose 6-phosphate + phosphate [RHEA:11064]
Member: triose-phosphate isomerase (EC 5.3.1.1). Genes: tpiA (HRU87_03790, A0A7D4TJ28)
  D-glyceraldehyde 3-phosphate = dihydroxyacetone phosphate [RHEA:18585]
Member: pyruvate carboxylase (EC 6.4.1.1). Genes: HRU87_04280 (A0A7D4Q515)
  hydrogencarbonate + pyruvate + ATP = oxaloacetate + ADP + phosphate + H(+) [RHEA:20844]
